Glycoside Hydrolase family GH16_8

CAZy family.
Mechanism: Retaining e
Clan: GH-B
3D Structure Status: β-jelly roll
Catalytic Nucleophile/Base: Glu (experimental)
Catalytic Proton Donor: Glu (experimental)
Note: Subfamilies established in (Viborg et al., 2019) [PMID: 31501245]

Activities (name, then the residues and bonds around the reacting bond, then the reactant):
EC 3.2.1.23: b-galactosidase [bDGalp 1,X alcohol H2O
EC 3.2.1.-: a-Gal epitope b-1,4-galactosidase aDGalp 1,3 bDGalp 1,4 bDGlcpNAc 1,X alcohol H2O
Characterized enzymes:
endo-β-galactosidase C (EndGalC), EC 3.2.1.- - Clostridium perfringens ATCC 10873; GenBank BAA97991.1; UniProt Q9KWF3
β-galactosidase (SSU0587), EC 3.2.1.23 - Streptococcus suis P1/7; GenBank CAR45292.1; UniProt C5VV31